One subsystem of Path2Models BMID000000141783, a genome-scale metabolic model of Vibrio sp. (strain Ex25): 16 reactions and 33 genes.
The model assigns no subsystems; reactions are grouped by the KEGG pathway of their KEGG reaction, so a group may be only a fragment of its pathway. Arrows are two-way because the pipeline did not curate directions.

reaction | equation | compartment | EC | gene rule | PMID
ATP:(R)-glycerate 3-phosphotransferase | H(+) + 3-phospho-D-glycerate + ADP <=> D-glycerate + ATP | intracellular | 2.7.1.31 | VEA_RS19415 [VEA_000882] or MetaCyc_GJJG_3957_MONOMER | -
D-Glyceraldehyde:NAD+ oxidoreductase | H2O + D-glyceraldehyde + NAD(+) <=> 2 H(+) + NADH(2-) + D-glycerate | intracellular | 1.2.1.3 | VEA_RS22760 [VEA_001563] or exaC [VEA_003330] or MetaCyc_GJJG_3336_MONOMER or MetaCyc_GJJG_4367_MONOMER or MetaCyc_GJJG_1826_MONOMER | -
glycerol:NAD+ 2-oxidoreductase | H(+) + NADH(2-) + glycerone <=> NAD(+) + alditol | intracellular | 1.1.1.1, 1.1.1.14, 1.1.1.287, 1.1.1.6, 1.1.99.22 | VEA_RS00150 [VEA_001639] or MetaCyc_GJJG_31_MONOMER | -
ATP:glycerol 3-phosphotransferase | H(+) + sn-glycerol 3-phosphate(2-) + ADP <=> ATP + alditol | intracellular | 2.7.1.30 | glpK [VEA_002675] or MetaCyc_GJJG_1166_MONOMER | -
glycerol:NADP+ 2-oxidoreductase (glycerone-forming) | H(+) + glycerone + NADPH <=> NADP(+) + alditol | intracellular | 1.1.1.-, 1.1.1.156 | VEA_RS00150 [VEA_001639] | -
sn-glycerol-3-phosphate phosphohydrolase | H2O + sn-glycerol 3-phosphate(2-) <=> alditol + phosphate | intracellular | 3.1.3.21 | glpK [VEA_002675] | -
1-acylglycerol acylhydrolase | H2O + a monoacylglycerol <=> H(+) + fatty acid anion + alditol | intracellular | 3.1.1.23, 3.1.1.79 | - | -
triacylglycerol acylhydrolase | H2O + a triacylglycerol <=> H(+) + 1,2-diacyl-sn-glycerol + fatty acid anion | intracellular | 3.1.1.3, 3.1.1.34, 3.1.1.79 | VEA_RS11300 [VEA_003806] or MetaCyc_GJJG_2304_MONOMER | -
1,2-diacyl-sn-glycerol acylhydrolase | H2O + 1,2-diacyl-sn-glycerol <=> H(+) + a monoacylglycerol + fatty acid anion | intracellular | 3.1.1.-, 3.1.1.3, 3.1.1.79 | VEA_RS11300 [VEA_003806] | -
ATP:1,2-diacylglycerol 3-phosphotransferase | H(+) + a 1,2-diacylglycerol-3-phosphate + ADP <=> ATP + 1,2-diacyl-sn-glycerol | intracellular | 2.7.1.107 | VEA_RS17895 [VEA_000582] or VEA_RS00990 [VEA_001810] or MetaCyc_GJJG_3649_MONOMER or MetaCyc_GJJG_202_MONOMER | -
1,2-diacyl-sn-glycerol 3-phosphate phosphohydrolase | 1,2-diacyl-sn-glycerol + phosphate <=> a 1,2-diacylglycerol-3-phosphate + H2O | intracellular | 3.1.3.4, 3.1.3.81 | VEA_RS17895 [VEA_000582] or VEA_RS00990 [VEA_001810] or MetaCyc_GJJG_3945_MONOMER or MetaCyc_GJJG_45_MONOMER or MetaCyc_GJJG_1144_MONOMER or MetaCyc_GJJG_1891_MONOMER | -
acyl-CoA:1-acyl-sn-glycerol-3-phosphate 2-O-acyltransferase | a 1,2-diacylglycerol-3-phosphate + CoA <=> 1-acyl-sn-glycerol 3-phosphate + acyl-CoA | intracellular | 2.3.1.51 | VEA_RS04215 [VEA_002416] or MetaCyc_GJJG_2565_MONOMER or MetaCyc_GJJG_447_MONOMER or MetaCyc_GJJG_874_MONOMER | -
acyl-CoA:sn-glycerol-3-phosphate 1-O-acyltransferase | CoA + 1-acyl-sn-glycerol 3-phosphate <=> acyl-CoA + sn-glycerol 3-phosphate(2-) | intracellular | 2.3.1.15 | plsY [VEA_001618] or plsB [VEA_002147] or plsX [VEA_002993] or MetaCyc_GJJG_565_MONOMER | -
acyl-CoA:1,2-diacyl-sn-glycerol O-acyltransferase | CoA + a triacylglycerol <=> acyl-CoA + 1,2-diacyl-sn-glycerol | intracellular | 2.3.1.20 | VEA_RS11300 [VEA_003806] | -
ATP:glycerone phosphotransferase | H(+) + ADP + glycerone phosphate <=> ATP + glycerone | intracellular | 2.7.1.29 | dhaL [VEA_001637] or dhaK [VEA_001638] or MetaCyc_GJJG_30_MONOMER | -
Digalactosyl-diacylglycerol galactohydrolase | 3-[alpha-D-galactosyl-(1->6)-beta-D-galactosyl]-1,2-diacyl-sn-glycerol + H2O <=> D-galactopyranose + 1,2-diacyl-3-beta-D-galactosyl-sn-glycerol | intracellular | 3.2.1.22 | VEA_RS11390 [VEA_003824] | -

Subsystem: Glycerolipid metabolism